Folate biosynthesis - Caproicibacterium amylolyticum
KEGG pathway caml00790
Organism: Caproicibacterium amylolyticum (Prokaryotes > Bacteria > Clostridia > Caproicibacterium)
Derived from the reference map by orthology, which does not show that the pathway is active here.
Class: Metabolism > Metabolism of cofactors and vitamins

Reactions:
GTP => Formamidopyrimidine nucleoside triphosphate. GTP + H2O <=> Formamidopyrimidine nucleoside triphosphate (R00428, EC 3.5.4.16). Catalysed by GTP cyclohydrolase I: H6X83_06765.
Formamidopyrimidine nucleoside triphosphate => 2,5-Diaminopyrimidine nucleoside triphosphate. Formamidopyrimidine nucleoside triphosphate + H2O <=> 2,5-Diaminopyrimidine nucleoside triphosphate + Formate (R05046, EC 3.5.4.16). Catalysed by GTP cyclohydrolase I: H6X83_06765.
2,5-Diaminopyrimidine nucleoside triphosphate <=> 2,5-Diamino-6-(5'-triphosphoryl-3',4'-trihydroxy-2'-oxopentyl)-amino-4-oxopyrimidine (R05048, EC 3.5.4.16). Catalysed by GTP cyclohydrolase I: H6X83_06765.
2,5-Diamino-6-(5'-triphosphoryl-3',4'-trihydroxy-2'-oxopentyl)-amino-4-oxopyrimidine => 7,8-Dihydroneopterin 3'-triphosphate. 7,8-Dihydroneopterin 3'-triphosphate + H2O <=> 2,5-Diamino-6-(5'-triphosphoryl-3',4'-trihydroxy-2'-oxopentyl)-amino-4-oxopyrimidine (R04639, EC 3.5.4.16). Catalysed by GTP cyclohydrolase I: H6X83_06765.
6-(Hydroxymethyl)-7,8-dihydropterin => Dihydropteroate. 6-(Hydroxymethyl)-7,8-dihydropterin + 4-Aminobenzoate <=> Dihydropteroate + H2O (R03066, EC 2.5.1.15). Catalysed by dihydropteroate synthase: folP (H6X83_01640).
6-Hydroxymethyl-7,8-dihydropterin diphosphate => Dihydropteroate. 6-Hydroxymethyl-7,8-dihydropterin diphosphate + 4-Aminobenzoate <=> Diphosphate + Dihydropteroate (R03067, EC 2.5.1.15). Catalysed by dihydropteroate synthase: folP.
Dihydropteroate => Dihydrofolate. ATP + Dihydropteroate + L-Glutamate <=> ADP + Orthophosphate + Dihydrofolate (R02237, EC 6.3.2.12, 6.3.2.17). Catalysed by dihydrofolate synthase / folylpolyglutamate synthase: H6X83_10810.
GTP => 2,5-Diamino-6-(5-phospho-D-ribosylamino)pyrimidin-4(3H)-one. GTP + 4 H2O <=> Formate + 2,5-Diamino-6-(5-phospho-D-ribosylamino)pyrimidin-4(3H)-one + 2 Orthophosphate (R00425, EC 3.5.4.25). Catalysed by 3,4-dihydroxy 2-butanone 4-phosphate synthase / GTP cyclohydrolase II: H6X83_02615.
Tetrahydrofolate <=> THF-L-glutamate. ATP + Tetrahydrofolate + L-Glutamate <=> ADP + Orthophosphate + THF-L-glutamate (R00942, EC 6.3.2.17). Catalysed by dihydrofolate synthase / folylpolyglutamate synthase: H6X83_10810.
THF-polyglutamate <=> THF-polyglutamate. ATP + THF-polyglutamate(n) + L-Glutamate <=> ADP + Orthophosphate + THF-polyglutamate(n+1) (R04241, EC 6.3.2.17). Catalysed by dihydrofolate synthase / folylpolyglutamate synthase: H6X83_10810.
